Nitrogen metabolism in Plasmopara halstedii

Class: Energy metabolism. Proteins placed by automatic annotation (unreviewed entries).

Other members. Genes: A0A0P1B2S4
